Organism: Neolewinella agarilytica. Proteins placed by automatic annotation (unreviewed entries).

Sub-pathway: menaquinol from 1,4-dihydroxy-2-naphthoate
Step 2 of 2: demethylmenaquinone methyltransferase (EC 2.1.1.163). Genes: menG (SAMN05444359_10180, A0A1H8YYB6)
  a 2-demethylmenaquinol + S-adenosyl-L-methionine = a menaquinol + S-adenosyl-L-homocysteine + H(+) [RHEA:42640]

Not placed at a step:
Member: futalosine hydrolase (EC 3.2.2.26). Genes: mqnB (SAMN05444359_101272, A0A1H8ZCS1)
  futalosine + H2O = dehypoxanthine futalosine + hypoxanthine [RHEA:25904]
Member: aminodeoxyfutalosine synthase (EC 2.5.1.120). Genes: mqnE (SAMN05444359_104203, A0A1H9CHW6)
  3-[(1-carboxyvinyl)-oxy]benzoate + S-adenosyl-L-methionine + H2O = 6-amino-6-deoxyfutalosine + hydrogencarbonate + L-methionine + H(+) [RHEA:33075]
Member: 5,8-dihydroxy-2-naphthoate synthase (EC 4.1.99.29). Genes: mqnD (SAMN05444359_1325, A0A1H9MWR5)
  cyclic dehypoxanthinylfutalosinate = 1,4-dihydroxy-6-naphthoate + dihydroxyacetone [RHEA:33087]
Member: chorismate dehydratase (EC 4.2.1.151). Genes: mqnA (SAMN05444359_104205, A0A1H9CI23)
  chorismate = 3-[(1-carboxyvinyl)-oxy]benzoate + H2O [RHEA:40051]

Pathway: menaquinone biosynthesis (quinol/quinone metabolism) in Neolewinella agarilytica.
